# RNA degradation - Thiobacillus sedimenti
KEGG pathway tsw03018
Organism: Thiobacillus sedimenti (Prokaryotes > Bacteria > Betaproteobacteria > Thiobacillus)
Derived from the reference map by orthology, which does not show that the pathway is active here.
Only part of this genome's gene assignments is listed here.
Class: Genetic Information Processing > Folding, sorting and degradation

The correct processing, quality control and turnover of cellular RNA molecules are critical to many aspects in the expression of genetic information. In eukaryotes, two major pathways of mRNA decay exist and both pathways are initiated by poly(A) shortening of the mRNA. In the 5' to 3' pathway, this is followed by decapping which then permits the 5' to 3' exonucleolytic degradation of transcripts. In the 3' to 5' pathway, the exosome, a large multisubunit complex, plays a key role. The exosome exists in archaeal cells, too. In bacteria, endoribonuclease E, a key enzyme involved in RNA decay and processing, organizes a protein complex called degradosome. RNase E or R interacts with the phosphate-dependent exoribonuclease polynucleotide phosphorylase, DEAD-box helicases, and additional factors in the RNA-degrading complex.

[Genes]
- ppk1 (VA613_07915): polyphosphate kinase [K00937; EC 2.7.4.1]
- pnp (VA613_03810): polyribonucleotide nucleotidyltransferase [K00962; EC 2.7.7.8]
- pcnB (VA613_11225): poly(A) polymerase [K00970; EC 2.7.7.19]
- eno (VA613_03450): enolase 1/2/3 [K01689; EC 4.2.1.11]
- rho (VA613_00205): transcription termination factor Rho [K03628]
- recQ (VA613_04640): ATP-dependent DNA helicase RecQ [K03654; EC 5.6.2.4]
- hfq (VA613_05590): host factor-I protein [K03666]
- dnaK (VA613_05560): molecular chaperone DnaK [K04043]
- groL (VA613_00565): chaperonin GroEL [K04077; EC 5.6.1.7]
- VA613_05430: Rne/Rng family ribonuclease [K08300; EC 3.1.26.12]
- rnr (VA613_03380): ribonuclease R [K12573; EC 3.1.13.1]
